MapMan bin: RNA biosynthesis > transcriptional regulation > AHL transcription factor superfamily > clade-B transcription factor (AHL)
Species: Cenchrus purpureus
Database: MapMan bin assignment (PLAZA 5.0)
Identifier: 15.5.8.2
Parent bin: RNA biosynthesis > transcriptional regulation > AHL transcription factor superfamily

Genes assigned to this bin (28):
- GWHGAORA005461
- GWHGAORA005494
- GWHGAORA008370
- GWHGAORA010600
- GWHGAORA011218
- GWHGAORA011965
- GWHGAORA013429
- GWHGAORA013448
- GWHGAORA015091
- GWHGAORA015111
- GWHGAORA016417
- GWHGAORA020769
- GWHGAORA021654
- GWHGAORA025865
- GWHGAORA025898
- GWHGAORA028431
- GWHGAORA035631
- GWHGAORA036917
- GWHGAORA040429
- GWHGAORA040435
- GWHGAORA042916
- GWHGAORA048106
- GWHGAORA052705
- GWHGAORA058141
- GWHGAORA061361
- GWHGAORA062848
- GWHGAORA063698
- GWHGAORA064540
